One subsystem of AGORA2 Lachnospiraceae nov ERR1022478, a genome-scale metabolic model of Lachnospiraceae nov ERR1022478, version 2.01: 4 reactions and 3 genes.
Reactions are grouped by the subsystem they have in other AGORA2 strains.

reaction | equation | compartment | EC | gene rule | PMID
Dimethylallyltranstransferase | Dimethylallyl diphosphate + Isopentenyl diphosphate → Geranyl diphosphate + Diphosphate | cytoplasm | 2.5.1.1 | ERR1022478.contigs.RAST.CDS.674 and unknown genes | -
Geranyltranstransferase | Geranyl diphosphate + Isopentenyl diphosphate → Farnesyl diphosphate + Diphosphate | cytoplasm | 2.5.1.10 | ERR1022478.contigs.RAST.CDS.674 and unknown genes | -
Farnesyltranstransferase | Farnesyl diphosphate + Isopentenyl diphosphate → 2-trans,6-trans,10-trans-geranylgeranyl diphosphate(3-) + Diphosphate | cytoplasm | 2.5.1.29 | ERR1022478.contigs.RAST.CDS.1009 | -
Farnesyltranstransferase (Trans, Trans, Cis-Geranylgeranyl Diphosphate-Generating) | Farnesyl diphosphate + Isopentenyl diphosphate → Diphosphate + trans,trans,cis-Geranylgeranyl diphosphate | cytoplasm | 2.5.1.- | ERR1022478.contigs.RAST.CDS.2892 | -

Genes: ERR1022478.contigs.RAST.CDS.674, ERR1022478.contigs.RAST.CDS.1009, ERR1022478.contigs.RAST.CDS.2892

Subsystem: Cholesterol metabolism